One subsystem of AGORA2 Corynebacterium phoceense DSM 100570, a genome-scale metabolic model of Corynebacterium phoceense DSM 100570, version 2.01: 3 reactions and 1 gene.

reaction | equation | compartment | EC | gene rule | PMID
Dimethylallyltranstransferase | Dimethylallyl diphosphate + Isopentenyl diphosphate -> Geranyl diphosphate + Diphosphate | cytosol | 2.5.1.1 | - | -
Geranyltranstransferase | Geranyl diphosphate + Isopentenyl diphosphate -> Farnesyl diphosphate + Diphosphate | cytosol | 2.5.1.10 | - | -
Farnesyltranstransferase | Farnesyl diphosphate + Isopentenyl diphosphate -> 2-trans,6-trans,10-trans-geranylgeranyl diphosphate(3-) + Diphosphate | cytosol | 2.5.1.29 | BN9444_RS11080 | -

Subsystem: Cholesterol metabolism